Organism: Danio rerio

Inferred computationally, by protein orthology, from the curated human pathway; names of forms and residue numbers follow that pathway's proteins.

Steps, following the curated links (steps without a link are placed after those that make their inputs):

Step 1: LARG activation by G alpha 12/13
Inputs: arhgef12a [cytosol] + G-protein alpha (12/13):GTP [plasma membrane]
Outputs: G-protein alpha (12/13):LARG [plasma membrane]
Where:
  G-protein alpha (12/13):GTP = any of G-protein alpha (12):GTP, G-protein alpha (13):GTP
  G-protein alpha (12):GTP = complex of GTP, GNA12 (gna12a)
  G-protein alpha (13):GTP = complex of GNA13 (gna13a), GTP
  G-protein alpha (12/13):LARG = complex of arhgef12a, G-protein alpha (12/13):GTP
PMID: 15951850, 15143072, 12771155, 11799111, 12515866
Follows, from another pathway: Liganded Gi-activating GPCR acts as a GEF for Gi
Followed by: step 2, step 4

Step 2: GEFs activate RhoA,B,C
Inputs: GTP [cytosol] + RhoA,B,C:GDP [plasma membrane]
Outputs: GDP [cytosol] + RHOA/B/C:GTP [plasma membrane]
Catalysed by: GEFs [cytosol], guanyl-nucleotide exchange factor activity
Where:
  RhoA,B,C:GDP = complex of RHOA/B/C, GDP
  RHOA/B/C = any of RHOA (rhoac), RHOB (rhoaa), RHOC (rhocb)
  RHOA/B/C:GTP = complex of RHOA/B/C, GTP
  GEFs = any of rasgrf2 (rasgrf2b), TIAM1, TRIO, ECT2, plekhg5a homologue F1R1Q2, SOS1, SOS2, arhgef2b homologue E7F4U1, si:ch73-15b2.5, arhgef9a, arhgef11, arhgef12a, arhgef18a, arhgef19, fgd, fgd4a, kalrnb, MCF2, NGEF, PREX1, ARHGEF15, arhgef37 homologue E7F3M3, arhgef39
PMID: 16212495, 8276860, 12101119, 9308960, 8810315
Followed by: step 3

Step 3: ROCK activation by RHO
Inputs: RHOA/B/C:GTP [plasma membrane] + ROCK2 (rock2a) [cytosol]
Outputs: Activated ROCK:RhoA/B/C:GTP [plasma membrane]
Inhibitors (-): ROCK1,ROCK2:ROCKi [cytosol]
Where:
  Activated ROCK:RhoA/B/C:GTP = complex of RHOA/B/C:GTP, ROCK2 (rock2a)
  ROCK1,ROCK2:ROCKi = complex of ROCKi, ROCK2 (rock2a)
  ROCKi = any of ripasudil, netarsudil
  ripasudil = ripasudil [Guide to Pharmacology:10423]
  netarsudil = netarsudil [Guide to Pharmacology:9322]
PMID: 9920927, 15699075, 12778124, 8816443, 11294240, 8617235, 11283606
Follows, from another pathway: Activation of Rho by LARG and PDZ-RhoGEF

Step 4: LARG binds plexin B1
Inputs: PLXNB1 + G-protein alpha (12/13):LARG
Outputs: G-protein alpha (12/13):LARG:Plexin B1
Compartment: plasma membrane
Where:
  G-protein alpha (12/13):LARG:Plexin B1 = complex of PLXNB1, G-protein alpha (12/13):LARG
PMID: 15951850, 12123608

Step 5: G alpha (12) binds BTK
Inputs: G-protein alpha (12):GTP [plasma membrane] + F8W3B7 [cytosol]
Outputs: G alpha (12):BTK [plasma membrane]
Where:
  G alpha (12):BTK = complex of G-protein alpha (12):GTP, F8W3B7
PMID: 9796816
Followed by: step 6

Step 6: BTK in G alpha (12)-BTK complex is activated
Inputs: G alpha (12):BTK
Outputs: G alpha (12):BTK
Compartment: plasma membrane
PMID: 11742120, 9796816
Followed by: step 7

Step 7: G alpha (12)-BTK complex dissociates to Active BTK and G alpha (12)
Inputs: G alpha (12):BTK [plasma membrane]
Outputs: G-protein alpha (12):GTP [plasma membrane] + F8W3B7 [cytosol]
PMID: 9796816

Step 8: ROCK1,2 bind ROCKi
Inputs: ROCKi + ROCK2 (rock2a)
Outputs: ROCK1,ROCK2:ROCKi
Compartment: cytosol
PMID: 25414122, 27072905, 30007591

Step 9: G alpha (12/13) auto-inactivates by hydrolysing GTP to GDP
Inputs: G-protein alpha (12/13):GTP
Outputs: G-protein alpha (12/13):GDP
Compartment: plasma membrane
Catalysed by: G-protein alpha (12/13):GTP, GTPase activity (EC 3.6.5.-)
Where:
  G-protein alpha (12/13):GDP = any of G-protein alpha (12):GDP, G-protein alpha (13):GDP
  G-protein alpha (12):GDP = complex of GDP, GNA12 (gna12a)
  G-protein alpha (13):GDP = complex of GNA13 (gna13a), GDP
PMID: 7937899
Follows, from another pathway: Liganded Gi-activating GPCR acts as a GEF for Gi

Step 10: Liganded G12/13-activating GPCR acts as a GEF for G12/13
Inputs: Ligand:GPCR complexes that activate G12/13:Heterotrimeric G-protein G12/13 (inactive). [plasma membrane] + GTP [cytosol]
Outputs: GDP [cytosol] + Ligand:GPCR complexes that activate G12/13:Heterotrimeric G-protein G12/13 (active). [plasma membrane]
Catalysed by: Ligand:GPCR complexes that activate G12/13:Heterotrimeric G-protein G12/13 (inactive). [plasma membrane], guanyl-nucleotide exchange factor activity
Where:
  Ligand:GPCR complexes that activate G12/13:Heterotrimeric G-protein G12/13 (inactive). = complex of Ghost homologue of G-protein G12/G13 (inactive), Ligand:GPCR complexes that activate G12/13
  Ligand:GPCR complexes that activate G12/13 = any of TBXA2R:TXA2, ADRA1A,B,D:ADR,NAd
  TBXA2R:TXA2 = complex of TXA2, TBXA2R
  TXA2 = thromboxane A2(1-)
  ADRA1A,B,D:ADR,NAd = complex of ADRA1A,B,D, ADR, NAd
  ADRA1A,B,D = any of adra1aa, ADRA1B, ADRA1D
  ADR, NAd = any of ADR, NAd
  ADR = (R)-adrenaline(1+)
  NAd = (R)-noradrenaline(1+)
  Ligand:GPCR complexes that activate G12/13:Heterotrimeric G-protein G12/13 (active). = complex of Ligand:GPCR complexes that activate G12/13, Ghost homologue of G-protein G12/G13 (active)
PMID: 11024022, 3113327, 10559191, 24302560, 18434541, 19212140, 8973305, 3086311, 9032437, 12860983, 15096500, 10471929, 10969064

Genes (35): A0A8M2B2N3, A0A8M3BE83, E7F3M3, E7F4U1, E7FBR4, F1Q4X6, F1Q7U0, F1QLK8, F1R1Q2, F8W3B7, adra1aa, adra1d, arhgef11, arhgef12a, arhgef18a, arhgef19, arhgef39, arhgef9a, fgd, fgd4a, gna12a, gna13a, kalrnb, ngef, prex1, rasgrf2b, rhoaa, rhoac, rhocb, rock2a, si:ch73-15b2.5, sos1, sos2, tbxa2r, trio

Name of the pathway: G alpha (12/13) signalling events
Reactome R-DRE-416482

Parent pathway: GPCR downstream signalling

PMID: 16102047, 18814923, 19212140, 7559569, 12588974